Hippo signaling pathway - multiple species - Bombus terrestris (buff-tailed bumblebee)
KEGG pathway bter04392
Organism: Bombus terrestris (buff-tailed bumblebee) (Eukaryotes > Animals > Insects > Hymenoptera)
Genes are placed on KEGG's reference pathway by orthology. The organism may not use every step.
Class: Environmental Information Processing > Signal transduction

## Interactions and regulation (reference wiring, genes placed by orthology)
* Key: -> activation, -| inhibition, => induced expression, =| repressed expression, --- binding, -+- dissociation, ..> indirect effect, -/- lost interaction, ... state change.
* ds -> the complex of kibra + Mer (indirect effect)
* ft -> the complex of kibra + Mer (indirect effect)
* 100642332 [CSNK1E] -> the complex of kibra + Mer (indirect effect)
* kibra -> the complex of 100651368 [SAV1] + hpo (indirect effect)
* Rassf -| hpo
* hpo -> wts; mats (phosphorylation)
* wts -| yki (phosphorylation)
* jub -| 100651368 [SAV1]; wts
* yki --- scalloped
* ds -> the complex of kibra + Mer + 100650924 [EX] (indirect effect)
* ft -> the complex of kibra + Mer + 100650924 [EX] (indirect effect)
* 100642332 [CSNK1E] -> the complex of kibra + Mer + 100650924 [EX] (indirect effect)
* kibra -> the complex of 100651368 [SAV1] + hpo (indirect effect)
* wts -| yki
* Pak3 -> scalloped (indirect effect)

## Genes
* ds (100644155): protein dachsous [K16507]
* ft (100651028): cadherin-related tumor suppressor [K16669]
* 100642332: casein kinase I isoform X1 [K08960; EC 2.7.11.1]
* Mer (100646211): LOW QUALITY PROTEIN: merlin [K16684]
* kibra (100651971): protein kibra isoform X1 [K16685]
* hpo (100651532): serine/threonine-protein kinase 3 isoform X2 [K04412]
* 100651368: scaffold protein salvador isoform X1 [K16686]
* wts (100651439): serine/threonine-protein kinase Warts [K08791; EC 2.7.11.1]
* mats (100644818): LOW QUALITY PROTEIN: MOB kinase activator-like 1 [K06685]
* jub (100644496): LIM domain-containing protein jub [K16682]
* yki (100651410): transcriptional coactivator YAP1 [K16687]
* scalloped (100646289): protein scalloped [K09448]
* 100650924: protein expanded [K16683]
* Rassf (100650678): uncharacterized protein LOC100650678 [K09851]
* Pak3 (105666875): serine/threonine-protein kinase PAK 1 [K04409; EC 2.7.11.1]
